S-adenosyl-L-methionine cycle

Organism: Coffea canephora
Source: Plant Reactome R-CCN-1119501; GO: L-methionine cycle (GO:0033353)

Inferred computationally, by protein orthology, from the curated rice pathway; names of forms and residue numbers follow that pathway's proteins.

Part of: Amino acid metabolism

Steps in order:

1. Adenosylhomocysteinase
Reaction: AdoHcy + H2O => LHCYS + Ade-Rib
Compartment: cytosol
Catalysed by: GSCOC_T00042640001, adenosylhomocysteinase activity (EC 3.13.2.1)
Where:
  AdoHcy = S-adenosyl-L-homocysteine zwitterion
  LHCYS = L-homocysteine
  Ade-Rib = adenosine
Followed by: step 2

2. 5-methyltetrahydropteroyltriglutamate--homocysteine S-methyltransferase
Reaction: LHCYS + 5-methyltetrahydropteroyltri-L-glutamate => L-Met + tetrahydropteroyltri-L-glutamate
Compartment: cytosol
Catalysed by: GSCOC_T00031280001, 5-methyltetrahydropteroyltriglutamate-homocysteine S-methyltransferase activity (EC 2.1.1.14)
Where:
  5-methyltetrahydropteroyltri-L-glutamate = 5-methyltetrahydropteroyltri-L-glutamic acid
  L-Met = L-methionine zwitterion
  tetrahydropteroyltri-L-glutamate = tetrahydropteroyltri-L-glutamic acid
Follows, from another pathway: cystathionine beta-lyase (in Methionine biosynthesis II)
Followed by: step 3

3. Methionine adenosyltransferase
Reaction: L-Met + ATP + H2O => AdoMet + Pi + PPi
Compartment: cytosol
Catalysed by: GSCOC_T00025601001, methionine adenosyltransferase activity (EC 2.5.1.6)
Where:
  AdoMet = S-adenosyl-L-methionine zwitterion
Leads on, in another pathway, to: 1-aminocyclopropane-1-carboxylate synthase (in Methionine salvage pathway)

Genes (3): GSCOC_T00025601001, GSCOC_T00031280001, GSCOC_T00042640001